UDP-N-acetyl-alpha-D-glucosamine biosynthesis in Denitrovibrio acetiphilus DSM 12809

Class: Nucleotide-sugar biosynthesis. Proteins placed by automatic annotation (unreviewed entries).

Sub-pathway: UDP-N-acetyl-alpha-D-glucosamine from N-acetyl-alpha-D-glucosamine 1-phosphate
Step 1 of 1: UDP-N-acetylglucosamine diphosphorylase (EC 2.7.7.23); glucosamine-1-phosphate N-acetyltransferase (EC 2.3.1.157). Genes: glmU (Dacet_2836, D4H6B2)
  N-acetyl-alpha-D-glucosamine 1-phosphate + UTP + H(+) = UDP-N-acetyl-alpha-D-glucosamine + diphosphate [RHEA:13509]
  alpha-D-glucosamine 1-phosphate + acetyl-CoA = N-acetyl-alpha-D-glucosamine 1-phosphate + CoA + H(+) [RHEA:13725]
